A KEGG organism pathway
Organism: Saccoglossus kowalevskii (acorn worm) (Eukaryotes > Animals > other Deuterostomes > Hemichordates)
Derived from the reference map by orthology, which does not show that the pathway is active here.

Reaction sequence 1 (genes listed for only part of it)
(1) trans,trans-Farnesyl diphosphate => Presqualene diphosphate. 2 trans,trans-Farnesyl diphosphate <=> Diphosphate + Presqualene diphosphate (R00702, EC 2.5.1.21). Catalysed by farnesyl-diphosphate farnesyltransferase: 100368580.
(2) Presqualene diphosphate => Squalene. Presqualene diphosphate + NADPH + H+ <=> Diphosphate + Squalene + NADP+ (R02872, EC 2.5.1.21). Catalysed by farnesyl-diphosphate farnesyltransferase: 100368580.
(3) Squalene => (S)-2,3-Epoxysqualene. Squalene + Oxygen + [Reduced NADPH---hemoprotein reductase] <=> (S)-2,3-Epoxysqualene + [Oxidized NADPH---hemoprotein reductase] + H2O (R02874, EC 1.14.14.17). Catalysed by squalene monooxygenase: 100370736.
(4) (S)-2,3-Epoxysqualene => Lanosterol. Reaction R03199. No gene is listed for this step.
(5) Lanosterol => 4,4-Dimethyl-5alpha-cholesta-8,14,24-trien-3beta-ol. Lanosterol + 3 [Reduced NADPH---hemoprotein reductase] + 3 Oxygen <=> 4,4-Dimethyl-5alpha-cholesta-8,14,24-trien-3beta-ol + Formate + 3 [Oxidized NADPH---hemoprotein reductase] + 4 H2O (R05640, EC 1.14.14.154). Catalysed by sterol 14alpha-demethylase: 100367489.
(6) 4,4-Dimethyl-5alpha-cholesta-8,14,24-trien-3beta-ol => 14-Demethyllanosterol. 14-Demethyllanosterol + NADP+ <=> 4,4-Dimethyl-5alpha-cholesta-8,14,24-trien-3beta-ol + NADPH + H+ (R05639, EC 1.3.1.70). Catalysed by Delta14-sterol reductase (lamin-B receptor): 100374928, 100376417.
(7) 14-Demethyllanosterol => 4alpha-Methylzymosterol-4-carboxylate. 14-Demethyllanosterol + 6 Ferrocytochrome b5 + 3 Oxygen + 6 H+ <=> 4alpha-Methylzymosterol-4-carboxylate + 6 Ferricytochrome b5 + 4 H2O (R07509, EC 1.14.18.9). Catalysed by methylsterol monooxygenase: 100377445.
(8) 4alpha-Methylzymosterol-4-carboxylate => 3-Keto-4-methylzymosterol. 4alpha-Methylzymosterol-4-carboxylate + NADP+ <=> 3-Keto-4-methylzymosterol + NADPH + H+ + CO2 (R07494, EC 1.1.1.170). Catalysed by sterol-4alpha-carboxylate 3-dehydrogenase (decarboxylating): 100367277.
(9) 3-Keto-4-methylzymosterol => 4alpha-Methylzymosterol. 3-Keto-4-methylzymosterol + NADPH + H+ <=> 4alpha-Methylzymosterol + NADP+ (R07495, EC 1.1.1.270). Catalysed by 17beta-estradiol 17-dehydrogenase / 3beta-hydroxysteroid 3-dehydrogenase: 102804082.
(10) 4alpha-Methylzymosterol => 4alpha-Carboxy-5alpha-cholesta-8,24-dien-3beta-ol. 4alpha-Methylzymosterol + 6 Ferrocytochrome b5 + 3 Oxygen + 6 H+ <=> 4alpha-Carboxy-5alpha-cholesta-8,24-dien-3beta-ol + 6 Ferricytochrome b5 + 4 H2O (R12403, EC 1.14.18.9). Catalysed by methylsterol monooxygenase: 100377445.
(11) 4alpha-Carboxy-5alpha-cholesta-8,24-dien-3beta-ol => Zymosterone. 4alpha-Carboxy-5alpha-cholesta-8,24-dien-3beta-ol + NADP+ <=> Zymosterone + NADPH + H+ + CO2 (R12404, EC 1.1.1.170). Catalysed by sterol-4alpha-carboxylate 3-dehydrogenase (decarboxylating): 100367277.
(12) Zymosterone => Zymosterol. Zymosterone + NADPH + H+ <=> Zymosterol + NADP+ (R12405, EC 1.1.1.270). Catalysed by 17beta-estradiol 17-dehydrogenase / 3beta-hydroxysteroid 3-dehydrogenase: 102804082.
(13) Zymosterol <=> 5alpha-Cholest-8-en-3beta-ol. Zymosterol + NADPH + H+ <=> 5alpha-Cholest-8-en-3beta-ol + NADP+ (R07498, EC 1.3.1.72). Catalysed by Delta24-sterol reductase: DHCR24 (100369348).
(14) 5alpha-Cholest-8-en-3beta-ol => Lathosterol. Lathosterol <=> 5alpha-Cholest-8-en-3beta-ol (R03353, EC 5.3.3.5). Catalysed by cholestenol Delta-isomerase: 100371931.
(15) Lathosterol => 7-Dehydrocholesterol. Lathosterol + 2 Ferrocytochrome b5 + Oxygen + 2 H+ <=> 7-Dehydrocholesterol + 2 Ferricytochrome b5 + 2 H2O (R07215, EC 1.14.19.20). Catalysed by Delta7-sterol 5-desaturase: 100375039.
(16) 7-Dehydrocholesterol => Cholesterol. Cholesterol + NAD+ <=> 7-Dehydrocholesterol + NADH + H+ (R01451, EC 1.3.1.21). Catalysed by 7-dehydrocholesterol reductase: 100376362. Alternatively: Cholesterol + NADP+ <=> 7-Dehydrocholesterol + NADPH + H+ (R01456, EC 1.3.1.21). Catalysed by 7-dehydrocholesterol reductase: 100376362.

Further reactions
* Obtusifoliol => 4alpha-Methyl-5alpha-ergosta-8,14,24(28)-trien-3beta-ol. Obtusifoliol + 3 [Reduced NADPH---hemoprotein reductase] + 3 Oxygen <=> 4alpha-Methyl-5alpha-ergosta-8,14,24(28)-trien-3beta-ol + Formate + 3 [Oxidized NADPH---hemoprotein reductase] + 4 H2O (R05731, EC 1.14.14.154). Catalysed by sterol 14alpha-demethylase: 100367489.
* 4alpha-Methylfecosterol <=> 24-Methylenelophenol (R07484, EC 5.3.3.5). Catalysed by cholestenol Delta-isomerase: 100371931.
* Delta7-Avenasterol => 5-Dehydroavenasterol. Delta7-Avenasterol + 2 Ferrocytochrome b5 + Oxygen + 2 H+ <=> 5-Dehydroavenasterol + 2 Ferricytochrome b5 + 2 H2O (R07486, EC 1.14.19.20). Catalysed by Delta7-sterol 5-desaturase: 100375039.
* 5-Dehydroavenasterol <=> Isofucosterol (R07487, EC 1.3.1.21). Catalysed by 7-dehydrocholesterol reductase: 100376362.
* Isofucosterol => beta-Sitosterol. Isofucosterol + NADPH + H+ <=> beta-Sitosterol + NADP+ (R07488, EC 1.3.1.-). Catalysed by Delta24-sterol reductase: DHCR24.
* Episterol => 5-Dehydroepisterol. Episterol + 2 Ferrocytochrome b5 + Oxygen + 2 H+ <=> 5-Dehydroepisterol + 2 Ferricytochrome b5 + 2 H2O (R07491, EC 1.14.19.20). Catalysed by Delta7-sterol 5-desaturase: 100375039.
* 5-Dehydroepisterol <=> 24-Methylenecholesterol (R07492, EC 1.3.1.21). Catalysed by 7-dehydrocholesterol reductase: 100376362.
* 24-Methylenecholesterol => Campesterol. 24-Methylenecholesterol + NADPH + H+ <=> Campesterol + NADP+ (R07493, EC 1.3.1.-). Catalysed by Delta24-sterol reductase: DHCR24.
* Episterol => 5,7,24(28)-Ergostatrienol. Episterol + 2 Ferrocytochrome b5 + Oxygen + 2 H+ <=> 5,7,24(28)-Ergostatrienol + 2 Ferricytochrome b5 + 2 H2O (R07505). Catalysed by Delta7-sterol 5-desaturase: 100375039.
* 24-Methylenecholesterol => 24-epi-Campesterol. 24-Methylenecholesterol + NADPH + H+ <=> 24-epi-Campesterol + NADP+ (R11096, EC 1.3.1.-). Catalysed by Delta24-sterol reductase: DHCR24.
* Lanosterol <=> 24,25-Dihydrolanosterol. Lanosterol + NADPH + H+ <=> 24,25-Dihydrolanosterol + NADP+ (R03689, EC 1.3.1.72). Catalysed by Delta24-sterol reductase: DHCR24.
* Lanosterol => 4,4-Dimethyl-5alpha-cholesta-8,14,24-trien-3beta-ol. Lanosterol + 6 Reduced ferredoxin + 6 H+ + 3 Oxygen <=> 4,4-Dimethyl-5alpha-cholesta-8,14,24-trien-3beta-ol + Formate + 6 Oxidized ferredoxin + 4 H2O (R12323, EC 1.14.15.36). Catalysed by sterol 14alpha-demethylase: 100367489.
* 14-Demethyllanosterol <=> 4,4-Dimethyl-5alpha-cholesta-8-en-3beta-ol. 14-Demethyllanosterol + NADPH + H+ <=> 4,4-Dimethyl-5alpha-cholesta-8-en-3beta-ol + NADP+ (R07499, EC 1.3.1.72). Catalysed by Delta24-sterol reductase: DHCR24.
* Zymosterol <=> 5alpha-Cholesta-7,24-dien-3beta-ol (R04804, EC 5.3.3.5). Catalysed by cholestenol Delta-isomerase: 100371931.
* 7-Dehydrodesmosterol <=> 7-Dehydrocholesterol. 7-Dehydrodesmosterol + NADPH + H+ <=> 7-Dehydrocholesterol + NADP+ (R07507, EC 1.3.1.72). Catalysed by Delta24-sterol reductase: DHCR24.
* Lathosterol <=> 5alpha-Cholesta-7,24-dien-3beta-ol. Lathosterol + NADP+ <=> 5alpha-Cholesta-7,24-dien-3beta-ol + NADPH + H+ (R05703, EC 1.3.1.72). Catalysed by Delta24-sterol reductase: DHCR24.
* Cholesterol <=> Desmosterol. Cholesterol + NADP+ <=> Desmosterol + H+ + NADPH (R01457, EC 1.3.1.72). Catalysed by Delta24-sterol reductase: DHCR24.
* Cholesterol ester => Cholesterol. Cholesterol ester + H2O <=> Cholesterol + Fatty acid (R01462, EC 3.1.1.13). Catalysed by lysosomal acid lipase/cholesteryl ester hydrolase: 100371642.

Compounds on the reference map, across all species
Cholesterol; trans,trans-Farnesyl diphosphate; Squalene; (S)-2,3-Epoxysqualene; 7-Dehydrocholesterol; Lathosterol; Calcidiol; Calcitriol; Ergosterol; Lanosterol; beta-Sitosterol; Campesterol; Desmosterol; Cycloartenol; Obtusifoliol; Cycloeucalenol; Cholesterol ester; Presqualene diphosphate; 5alpha-Cholest-8-en-3beta-ol; Fecosterol; 4alpha-Methylzymosterol; 7-Dehydrodesmosterol; 14-Demethyllanosterol; 24,25-Dihydrolanosterol; Zymosterol; 5alpha-Cholesta-7,24-dien-3beta-ol; Ergosta-5,7,22,24(28)-tetraen-3beta-ol; Vitamin D2; Stigmasterol; Vitamin D3; Secalciferol; Brassicasterol; Isofucosterol; 24-Methylidenecycloartanol; 4,4-Dimethyl-5alpha-cholesta-8,14,24-trien-3beta-ol; 4alpha-Methyl-5alpha-ergosta-8,14,24(28)-trien-3beta-ol; 24-Methylenelophenol; 24-Ethylidenelophenol; 4alpha-Methylfecosterol; Episterol; 5-Dehydroepisterol; 24-Methylenecholesterol; Delta7-Avenasterol; 5-Dehydroavenasterol; 4alpha-Methylzymosterol-4-carboxylate; 3-Keto-4-methylzymosterol; 4,4-Dimethyl-5alpha-cholesta-8-en-3beta-ol; Calcitetrol; 24-epi-Campesterol; 4alpha-Carboxy-5alpha-cholesta-8,24-dien-3beta-ol; 3beta-Hydroxy-4beta,14alpha-dimethyl-9beta,19-cyclo-5alpha-ergost-24(24(1))-en-4alpha-carboxylate; 3beta-Hydroxyergosta-7,24(24(1))-dien-4alpha-carboxylate; 4alpha-Carboxy-stigmasta-7,24(24(1))-dien-3beta-ol; Cycloeucalenone; Episterone; Avenastenone; Zymosterone

The pathway described above: Steroid biosynthesis - Saccoglossus kowalevskii (acorn worm)
KEGG pathway sko00100
Class: Metabolism > Lipid metabolism

Related pathways
* Terpenoid backbone biosynthesis
